Nitrogen metabolism in Mannheimia succiniciproducens MBEL55E
Subsystem of EMBL GEMs Mannheimia succiniciproducens MBEL55E, a genome-scale metabolic model of Mannheimia succiniciproducens MBEL55E. It holds 4 reactions and 8 genes.
The model file names no subsystems; reactions are grouped by the subsystem or pathway that their identifiers have in BiGG, VMH, KEGG or MetaCyc, so a group may be only a fragment of its pathway.

reaction | equation | compartment | EC | gene rule | PMID
Nitrous oxide reductase (nadh) | H+ + Nitrous oxide + NADH -> H2O + NAD+ + Nitrogen | cytosol | 1.7.99.6 | WP_011199473.1 | -
Nitrate reductase (Menaquinol-8) (periplasm) | Menaquinol 8 [cytosol] + Nitrate [periplasm] -> Menaquinone 8 [cytosol] + H2O [periplasm] + Nitrite [periplasm] | several | 1.7.99.4 | WP_011201426.1 and WP_011201427.1 and WP_041640098.1 | -
Nitrite Reductase (Ubiquinole-8, periplasm) | 3 Ubiquinol-8 [cytosol] + 2 H+ [periplasm] + Nitrite [periplasm] -> 3 Ubiquinone-8 [cytosol] + 2 H2O [periplasm] + Ammonium [periplasm] | several | - | WP_011200979.1 and WP_011200980.1 and WP_011200981.1 and WP_083754315.1 | -
Nitrite Reductase (Menaquinole-8, periplasm) | 3 Menaquinol 8 [cytosol] + 2 H+ [periplasm] + Nitrite [periplasm] -> 3 Menaquinone 8 [cytosol] + 2 H2O [periplasm] + Ammonium [periplasm] | several | - | WP_011200979.1 and WP_011200980.1 and WP_011200981.1 and WP_083754315.1 | -

Genes: WP_011199473.1, WP_011201426.1, WP_011201427.1, WP_041640098.1, WP_011200979.1, WP_011200980.1, WP_011200981.1, WP_083754315.1